A KEGG organism pathway
Organism: Enterobacter mori (Prokaryotes > Bacteria > Enterobacteria > Enterobacter)
Genes are placed on KEGG's reference pathway by orthology. The organism may not use every step.

[Genes]
dnaK (L6Y89_03215): molecular chaperone DnaK [K04043]
groL (L6Y89_01735): chaperonin GroEL [K04077; EC 5.6.1.7]
htpG (L6Y89_05050): molecular chaperone HtpG [K04079]
L6Y89_12330: gamma-glutamylcyclotransferase [K07232; EC 4.3.2.7]

The pathway described above: Integrated stress response (ISR) signaling pathway - Enterobacter mori
KEGG pathway emor04156
Class: Cellular Processes > Cell growth and death
